A KEGG organism pathway
Organism: Segatella bryantii (Prokaryotes > Bacteria > Bacteroidota > Segatella)
Derived from the reference map by orthology, which does not show that the pathway is active here.
Only part of this genome's gene assignments is listed here.

Genes
  pfkA (L6471_07075): 6-phosphofructokinase [K00850; EC 2.7.1.11]
  pnp (L6471_13670): polyribonucleotide nucleotidyltransferase [K00962; EC 2.7.7.8]
  L6471_12540: CCA tRNA nucleotidyltransferase [K00970; EC 2.7.7.19]
  eno (L6471_03555): phosphopyruvate hydratase [K01689; EC 4.2.1.11]
  rho (L6471_07230): transcription termination factor Rho [K03628]
  L6471_08180: RecQ family ATP-dependent DNA helicase [K03654; EC 5.6.2.4]
  L6471_10330: RecQ family ATP-dependent DNA helicase [K03654; EC 5.6.2.4]
  recQ (L6471_12085): DNA helicase RecQ [K03654; EC 5.6.2.4]
  dnaK (L6471_11760): molecular chaperone DnaK [K04043]
  groL (L6471_06090): chaperonin GroEL [K04077; EC 5.6.1.7]
  L6471_13925: DEAD/DEAH box helicase [K05592; EC 5.6.2.7]
  rnr (L6471_04400): ribonuclease R [K12573; EC 3.1.13.1]
  rny (L6471_06450): ribonucrease Y [K18682; EC 3.1.-.-]

Name of this pathway: RNA degradation - Segatella bryantii
KEGG pathway pby03018
Class: Genetic Information Processing > Folding, sorting and degradation
